Phosphatidylglycerol biosynthesis in Eurystomus gularis

Class: Phospholipid metabolism. Proteins placed by automatic annotation (unreviewed entries).

Sub-pathway: phosphatidylglycerol from CDP-diacylglycerol
Step 1 of 2: CDP-diacylglycerol--glycerol-3-phosphate 1-phosphatidyltransferase (EC 2.7.8.5). Genes: Pgs1 (EURGUL_R12780, A0A7L4DMD4)
  a CDP-1,2-diacyl-sn-glycerol + sn-glycerol 3-phosphate = a 1,2-diacyl-sn-glycero-3-phospho-(1'-sn-glycero-3'-phosphate) + CMP + H(+) [RHEA:12593]
